Aromatic amino acid biosynthesis in Oleiphilus messinensis ME102

Genome GCF_002162375.1 (Gammaproteobacteria); 18 of 23 orthologous groups present.

- AroGA, 3-deoxy-D-arabino-heptulosonate 7-phosphate (DAHP) synthase (COG2876; EC 2.5.1.54): OLMES_RS12890 (WP_087461631.1, 369 aa)
  D-erythrose 4-phosphate + phosphoenolpyruvate + H2O = 7-phospho-2-dehydro-3-deoxy-D-arabino-heptonate + phosphate
- AroG1, 3-deoxy-D-arabino-heptulosonate 7-phosphate (DAHP) synthase (COG0722; EC 2.5.1.54): OLMES_RS16100 (WP_087462208.1, 358 aa), OLMES_RS22260 (WP_232465177.1, 365 aa)
  D-erythrose 4-phosphate + phosphoenolpyruvate + H2O = 7-phospho-2-dehydro-3-deoxy-D-arabino-heptonate + phosphate
- AroB, 3-dehydroquinate synthetase (COG0337; EC 4.2.3.4): OLMES_RS03870 (WP_087460044.1, 360 aa)
  7-phospho-2-dehydro-3-deoxy-D-arabino-heptonate = 3-dehydroquinate + phosphate
- AroQ, 3-dehydroquinate dehydratase (COG0757; EC 4.2.1.10): OLMES_RS04800 (WP_087460208.1, 147 aa)
  3-dehydroquinate = 3-dehydroshikimate + H2O
- AroE, Shikimate 5-dehydrogenase (COG0169; EC 1.1.1.25): OLMES_RS00200 (WP_087459383.1, 276 aa)
  shikimate + NADP(+) = 3-dehydroshikimate + NADPH + H(+)
- AroK, Shikimate kinase (COG0703; EC 2.7.1.71): OLMES_RS03865 (WP_087460043.1, 180 aa)
  shikimate + ATP = 3-phosphoshikimate + ADP + H(+)
- AroA, 5-enolpyruvylshikimate-3-phosphate synthase (COG0128; EC 2.5.1.19): OLMES_RS17165 (WP_087462399.1, 735 aa)
  3-phosphoshikimate + phosphoenolpyruvate = 5-O-(1-carboxyvinyl)-3-phosphoshikimate + phosphate
- AroC, Chorismate synthase (COG0082; EC 4.2.3.5): OLMES_RS16225 (WP_087462231.1, 365 aa)
  5-O-(1-carboxyvinyl)-3-phosphoshikimate = chorismate + phosphate
- PheA, Chorismate mutase (COG1605; EC 5.4.99.5): OLMES_RS17175 (WP_087462401.1, 365 aa)
  chorismate = prephenate
- PheA2, Prephenate dehydratase (COG0077; EC 4.2.1.51): OLMES_RS17175 (WP_087462401.1, 365 aa), OLMES_RS22285 (WP_087463277.1, 281 aa)
  prephenate + H(+) = 3-phenylpyruvate + CO2 + H2O
- TyrA, Prephenate dehydrogenase (COG0287; EC 1.3.1.12): OLMES_RS17165 (WP_087462399.1, 735 aa)
  prephenate + NAD(+) = 3-(4-hydroxyphenyl)pyruvate + CO2 + NADH
- TrpE, Anthranilate/para-aminobenzoate synthases component I (COG0147): OLMES_RS16375 (WP_087462259.1, 444 aa), OLMES_RS22380 (WP_087463292.1, 493 aa)
- PabA, Anthranilate/para-aminobenzoate synthase component II (glutamine amidotransferase) (COG0512): OLMES_RS22385 (WP_087463293.1, 192 aa)
- TrpD, Anthranilate phosphoribosyltransferase glycosyltransferase domain (COG0547; EC 2.4.2.18): OLMES_RS14890 (WP_087461988.1, 337 aa), OLMES_RS22390 (WP_087463294.1, 344 aa)
  N-(5-phospho-beta-D-ribosyl)anthranilate + diphosphate = 5-phospho-alpha-D-ribose 1-diphosphate + anthranilate
- TrpF, Phosphoribosylanthranilate isomerase (COG0135; EC 5.3.1.24): OLMES_RS16170 (WP_087462221.1, 210 aa)
  N-(5-phospho-beta-D-ribosyl)anthranilate = 1-(2-carboxyphenylamino)-1-deoxy-D-ribulose 5-phosphate
- TrpC, Indole-3-glycerol phosphate synthase (COG0134; EC 4.1.1.48): OLMES_RS22395 (WP_087463295.1, 270 aa)
  1-(2-carboxyphenylamino)-1-deoxy-D-ribulose 5-phosphate + H(+) = (1S,2R)-1-C-(indol-3-yl)glycerol 3-phosphate + CO2 + H2O
- TrpA, Tryptophan synthase alpha chain (COG0159; EC 4.2.1.20): OLMES_RS16160 (WP_087462219.1, 267 aa), OLMES_RS18835 (WP_087462682.1, 250 aa)
  (1S,2R)-1-C-(indol-3-yl)glycerol 3-phosphate + L-serine = D-glyceraldehyde 3-phosphate + L-tryptophan + H2O
- TrpB, Tryptophan synthase beta chain (COG0133; EC 4.2.1.20): OLMES_RS16165 (WP_087462220.1, 406 aa), OLMES_RS18830 (WP_087462681.1, 430 aa)
  (1S,2R)-1-C-(indol-3-yl)glycerol 3-phosphate + L-serine = D-glyceraldehyde 3-phosphate + L-tryptophan + H2O
Not found in this genome: AroG2 (COG3200), AroD (COG0710), AroK2 (COG1685), AroH (COG4401), TrpB2 (COG1350)
